# Cell wall organisation > lignin > monolignol biosynthesis > caffeoyl-CoA 3-O-methyltransferase (CCoA-OMT)

Organism: Setaria viridis
Source: MapMan bin assignment (PLAZA 5.0)

Genes assigned to this bin (5):
- LOC117842309 (caffeoyl-CoA O-methyltransferase)
- LOC117851216 (caffeoyl-CoA O-methyltransferase 1)
- LOC117861337 (tricin synthase 1)
- LOC117861339 (uncharacterized LOC117861339)
- LOC117862113 (tricin synthase 1)

Identifier: 21.6.1.4
Parent bin: Cell wall organisation > lignin > monolignol biosynthesis
